Ribosome 50S subunit in Candidatus Ruthia magnifica Cm Calyptogena magnifica

Genome GCF_000015105.1 (Gammaproteobacteria); 33 of 33 orthologous groups present.

- RplA, Ribosomal protein L1 (COG0081): RMAG_RS04010 (WP_011738160.1, 231 aa)
- RplB, Ribosomal protein L2 (COG0090): RMAG_RS00895 (WP_011737586.1, 276 aa)
- RplC, Ribosomal protein L3 (COG0087): RMAG_RS00880 (WP_011737583.1, 238 aa)
- RplD, Ribosomal protein L4 (COG0088): RMAG_RS00885 (WP_011737584.1, 204 aa)
- RplE, Ribosomal protein L5 (COG0094): RMAG_RS00940 (WP_011737595.1, 179 aa)
- RplF, Ribosomal protein L6P/L9E (COG0097): RMAG_RS00955 (WP_011737598.1, 181 aa)
- RplI, Ribosomal protein L9 (COG0359): RMAG_RS03325 (WP_011738033.1, 150 aa)
- RplJ, Ribosomal protein L10 (COG0244): RMAG_RS04005 (WP_011738159.1, 170 aa)
- RplK, Ribosomal protein L11 (COG0080): RMAG_RS04015 (WP_011738161.1, 142 aa)
- RplL, Ribosomal protein L7/L12 (COG0222): RMAG_RS04000 (WP_011738158.1, 125 aa)
- RplM, Ribosomal protein L13 (COG0102): RMAG_RS04655 (WP_011738274.1, 142 aa)
- RplN, Ribosomal protein L14 (COG0093): RMAG_RS00930 (WP_011737593.1, 122 aa)
- RplO, Ribosomal protein L15 (COG0200): RMAG_RS00975 (WP_024792036.1, 144 aa)
- RplP, Ribosomal protein L16/L10AE (COG0197): RMAG_RS00915 (WP_011737590.1, 136 aa)
- RplQ, Ribosomal protein L17 (COG0203): RMAG_RS01010 (WP_011737608.1, 132 aa)
- RplR, Ribosomal protein L18 (COG0256): RMAG_RS00960 (WP_011737599.1, 115 aa)
- RplS, Ribosomal protein L19 (COG0335): RMAG_RS04335 (WP_011738213.1, 117 aa)
- RplT, Ribosomal protein L20 (COG0292): RMAG_RS03210 (WP_011738015.1, 119 aa)
- RplU, Ribosomal protein L21 (COG0261): RMAG_RS04560 (WP_011738257.1, 103 aa)
- RplV, Ribosomal protein L22 (COG0091): RMAG_RS00905 (WP_011737588.1, 110 aa)
- RplW, Ribosomal protein L23 (COG0089): RMAG_RS00890 (WP_011737585.1, 96 aa)
- RplX, Ribosomal protein L24 (COG0198): RMAG_RS00935 (WP_011737594.1, 103 aa)
- RplY, Ribosomal protein L25 (general stress protein Ctc) (COG1825): RMAG_RS05335 (WP_011738396.1, 222 aa)
- RpmA, Ribosomal protein L27 (COG0211): RMAG_RS04555 (WP_011738256.1, 85 aa)
- RpmB, Ribosomal protein L28 (COG0227): RMAG_RS04930 (WP_011738325.1, 78 aa)
- RpmC, Ribosomal protein L29 (COG0255): RMAG_RS00920 (WP_011737591.1, 62 aa)
- RpmD, Ribosomal protein L30/L7E (COG1841): RMAG_RS00970 (WP_011737601.1, 106 aa)
- RpmE, Ribosomal protein L31 (COG0254): RMAG_RS05135 (WP_024792196.1, 70 aa)
- RpmF, Ribosomal protein L32 (COG0333): RMAG_RS02430 (WP_011737866.1, 65 aa)
- RpmG, Ribosomal protein L33 (COG0267): RMAG_RS04925 (WP_011738324.1, 51 aa)
- RpmH, Ribosomal protein L34 (COG0230): RMAG_RS05190 (WP_011738366.1, 46 aa)
- RpmI, Ribosomal protein L35 (COG0291): RMAG_RS03215 (WP_024792114.1, 65 aa)
- RpmJ, Ribosomal protein L36 (COG0257): RMAG_RS00985 (WP_010646235.1, 37 aa)
